AGORA2 Klebsiella oxytoca CAV1374: Starch and sucrose metabolism
Organism: Klebsiella oxytoca CAV1374
22 reactions and 26 genes.
Reactions are grouped by the subsystem they have in other AGORA2 strains.

1. 1,4-beta-D-Glucan glucohydrolase, EC 3.2.1.21
   cellobiose + H2O -> 2 D-glucose  (cytoplasm)
   Genes: Klebsiella_oxytoca_CAV1374__.RAST.CDS.3032 or Klebsiella_oxytoca_CAV1374__.RAST.CDS.2707 or Klebsiella_oxytoca_CAV1374__.RAST.CDS.1642 or Klebsiella_oxytoca_CAV1374__.RAST.CDS.3914 or Klebsiella_oxytoca_CAV1374__.RAST.CDS.1449 or Klebsiella_oxytoca_CAV1374__.RAST.CDS.4957
   MetaNetX MNXR6106

2. beta-glucosidase (methyl-alpha-D-glucoside), EC 3.2.1.21
   H2O + alpha-Methyl-D-glucoside <-> D-glucose + methanol  (cytoplasm)
   Genes: Klebsiella_oxytoca_CAV1374__.RAST.CDS.2707 or Klebsiella_oxytoca_CAV1374__.RAST.CDS.1642 or Klebsiella_oxytoca_CAV1374__.RAST.CDS.3032 or Klebsiella_oxytoca_CAV1374__.RAST.CDS.3914 or Klebsiella_oxytoca_CAV1374__.RAST.CDS.4957 or Klebsiella_oxytoca_CAV1374__.RAST.CDS.1449
   MetaNetX MNXR94312

3. beta-glucosidase, EC 3.2.1.21
   H2O + beta-Methylglucoside <-> D-glucose + methanol  (cytoplasm)
   Genes: Klebsiella_oxytoca_CAV1374__.RAST.CDS.2707 or Klebsiella_oxytoca_CAV1374__.RAST.CDS.1642 or Klebsiella_oxytoca_CAV1374__.RAST.CDS.3032 or Klebsiella_oxytoca_CAV1374__.RAST.CDS.1449 or Klebsiella_oxytoca_CAV1374__.RAST.CDS.4957 or Klebsiella_oxytoca_CAV1374__.RAST.CDS.3914
   MetaNetX MNXR94313

4. beta-fructofuranosidase, EC 3.2.1.26
   H2O + Sucrose 6-phosphate -> D-Fructose + D-Glucose 6-phosphate  (cytoplasm)
   MetaNetX MNXR82862

5. alpha,alpha-trehalose-phosphate synthase (UDP-forming), EC 2.4.1.15
   D-Glucose 6-phosphate + UDPglucose -> H+ + alpha,alpha-Trehalose 6-phosphate + UDP  (cytoplasm)
   Genes: Klebsiella_oxytoca_CAV1374__.RAST.CDS.2594
   MetaNetX MNXR69996

6. trehalose-6-phosphate hydrolase, EC 3.2.1.93
   H2O + alpha,alpha-Trehalose 6-phosphate -> D-Glucose 6-phosphate + D-glucose  (cytoplasm)
   Genes: Klebsiella_oxytoca_CAV1374__.RAST.CDS.5918
   MetaNetX MNXR93690

7. trehalose-phosphatase, EC 3.1.3.12
   H2O + alpha,alpha-Trehalose 6-phosphate -> phosphate + Trehalose  (cytoplasm)
   Genes: Klebsiella_oxytoca_CAV1374__.RAST.CDS.2593
   MetaNetX MNXR5121

8. maltose trehalose isomerase, EC 5.4.99.16
   Trehalose <-> Maltose  (cytoplasm)
   Genes: Klebsiella_oxytoca_CAV1374__.RAST.CDS.2984
   MetaNetX MNXR3648

9. Amylomaltase (maltotriose), EC 2.4.1.25
   Maltose + maltotriose -> D-glucose + Maltotetraose  (cytoplasm)
   Genes: Klebsiella_oxytoca_CAV1374__.RAST.CDS.782
   MetaNetX MNXR94163

10. Amylomaltase (maltotetraose), EC 2.4.1.25
   Maltose + Maltotetraose -> D-glucose + maltopentaose  (cytoplasm)
   Genes: Klebsiella_oxytoca_CAV1374__.RAST.CDS.782
   MetaNetX MNXR94164

11. Amylomaltase (maltopentaose), EC 2.4.1.25
   Maltose + maltopentaose -> D-glucose + Maltohexaose  (cytoplasm)
   Genes: Klebsiella_oxytoca_CAV1374__.RAST.CDS.782
   MetaNetX MNXR94165

12. Amylomaltase (maltohexaose), EC 2.4.1.25
   Maltose + Maltohexaose -> D-glucose + maltoheptaose  (cytoplasm)
   Genes: Klebsiella_oxytoca_CAV1374__.RAST.CDS.782
   MetaNetX MNXR94166

13. Maltodextrin phosphorylase (maltoheptaose), EC 2.4.1.1
   maltoheptaose + phosphate <-> D-Glucose 1-phosphate + Maltohexaose  (cytoplasm)
   Genes: Klebsiella_oxytoca_CAV1374__.RAST.CDS.781
   MetaNetX MNXR39736

14. Maltodextrin phosphorylase (maltopentaose), EC 2.4.1.1
   maltopentaose + phosphate <-> D-Glucose 1-phosphate + Maltotetraose  (cytoplasm)
   Genes: Klebsiella_oxytoca_CAV1374__.RAST.CDS.781
   MetaNetX MNXR83380

15. Maltodextrin phosphorylase (maltohexaose), EC 2.4.1.1
   Maltohexaose + phosphate <-> D-Glucose 1-phosphate + maltopentaose  (cytoplasm)
   Genes: Klebsiella_oxytoca_CAV1374__.RAST.CDS.781
   MetaNetX MNXR39735

16. Alpha-Glucosidase, EC 3.2.1.20
   H2O + Maltose -> 2 D-glucose  (cytoplasm)
   Genes: Klebsiella_oxytoca_CAV1374__.RAST.CDS.4580 or Klebsiella_oxytoca_CAV1374__.RAST.CDS.5174
   KEGG R00028; MetaNetX MNXR101350

17. maltose O-acetyltransferase, EC 2.3.1.79
   Acetyl-CoA + Maltose <-> Acetyl-maltose + CoA  (cytoplasm)
   Genes: Klebsiella_oxytoca_CAV1374__.RAST.CDS.5070
   MetaNetX MNXR3392

18. Alpha, Alpha-Trehalase, EC 3.2.1.28
   H2O + Trehalose -> 2 D-glucose  (cytoplasm)
   Genes: Klebsiella_oxytoca_CAV1374__.RAST.CDS.2702 or Klebsiella_oxytoca_CAV1374__.RAST.CDS.667
   KEGG R06103; MetaNetX MNXR95163

19. glycogen synthase (ADPGlc), EC 2.4.1.21
   ADP alpha-D-glucoside(2-) -> ADP + Glycogen + H+  (cytoplasm)
   Genes: Klebsiella_oxytoca_CAV1374__.RAST.CDS.6639 or Klebsiella_oxytoca_CAV1374__.RAST.CDS.774
   MetaNetX MNXR80378

20. glycogen phosphorylase
   Glycogen + phosphate -> D-Glucose 1-phosphate  (cytoplasm)
   Genes: Klebsiella_oxytoca_CAV1374__.RAST.CDS.781 or Klebsiella_oxytoca_CAV1374__.RAST.CDS.5842 or Klebsiella_oxytoca_CAV1374__.RAST.CDS.6640 or Klebsiella_oxytoca_CAV1374__.RAST.CDS.775
   MetaNetX MNXR93939

21. maltose-6-phosphate hydrolase, EC 3.2.1.122
   H2O + Maltose 6-phosphate -> D-Glucose 6-phosphate + D-glucose  (cytoplasm)
   Genes: Klebsiella_oxytoca_CAV1374__.RAST.CDS.2451 or Klebsiella_oxytoca_CAV1374__.RAST.CDS.421 or Klebsiella_oxytoca_CAV1374__.RAST.CDS.503
   MetaNetX MNXR93691

22. UDPglucose Pyrophosphohydrolase, EC 3.6.1.45, 3.6.1.8, 3.6.1.9
   H2O + UDPglucose -> D-Glucose 1-phosphate + 2 H+ + UMP  (cytoplasm)
   Genes: Klebsiella_oxytoca_CAV1374__.RAST.CDS.5049
   KEGG R00287; MetaNetX MNXR105070